Target: Tmem17
Organism: Mus musculus (translated from human by orthology)
Evidence: text mining, prediction, high-throughput screens or automatic expansion of pathway diagrams; not curated as such by hand
Identifier: Q8K0U3
Protein name: Transmembrane protein 17

Text-mined or predicted regulation:
1. Transcription factors without a cited paper, each regulates transcription of Tmem17: Cebpa, Ctcf, E2f4, Egr1, Esr1, Foxa1, Hnf4a, Mitf, Stat1, Tfap2c, Znf263 [PAZAR, DoRothEA confidence D]